Target: ZMYND11
Organism: Homo sapiens
Evidence: text mining, prediction, high-throughput screens or automatic expansion of pathway diagrams; not curated as such by hand
Identifier: Q15326
Protein name: Zinc finger MYND domain-containing protein 11

Text-mined or predicted regulation:
Transcription factors without a cited paper, each regulates transcription of ZMYND11: CEBPA, E2F1, E2F4, EGR1, ESR1, ETS1, FOXA1, GATA2, GATA3, SOX2, STAT1, TFAP2C, ZNF263 [PAZAR, DoRothEA confidence D]; CTCF [ARACNe-GTEx, PAZAR, DoRothEA confidence D]; GTF2B, HIF1A, KMT2A [ReMap, DoRothEA confidence D]